Lipoprotein biosynthesis (diacylglyceryl transfer) in Candidatus Liberibacter solanacearum

Class: Protein modification. Proteins placed by automatic annotation (unreviewed entries).

Member: phosphatidylglycerol--prolipoprotein diacylglyceryl transferase (EC 2.5.1.145). Genes: lgt (DJ66_1016, A0A0F4VLD1)
  L-cysteinyl-[prolipoprotein] + a 1,2-diacyl-sn-glycero-3-phospho-(1'-sn-glycerol) = an S-1,2-diacyl-sn-glyceryl-L-cysteinyl-[prolipoprotein] + sn-glycerol 1-phosphate + H(+) [RHEA:56712]
